A KEGG organism pathway
Organism: Hydrogenophaga sp. SNF1 (Prokaryotes > Bacteria > Betaproteobacteria > Hydrogenophaga)
Derived from the reference map by orthology, which does not show that the pathway is active here.

Reaction sequence 1
1. L-Aspartate => Iminoaspartate. L-Aspartate + Oxygen <=> Iminoaspartate + Hydrogen peroxide (R00481, EC 1.4.3.16). Catalysed by L-aspartate oxidase: nadB (SOM08_17495).
2. Iminoaspartate => Quinolinate. Quinolinate + 2 H2O + Orthophosphate <=> Iminoaspartate + Glycerone phosphate (R04292, EC 2.5.1.72). Catalysed by quinolinate synthase: nadA (SOM08_17520).
3. Quinolinate => Nicotinate D-ribonucleotide. Nicotinate D-ribonucleotide + Diphosphate + CO2 <=> Quinolinate + 5-Phospho-alpha-D-ribose 1-diphosphate (R03348, EC 2.4.2.19). Catalysed by nicotinate-nucleotide pyrophosphorylase (carboxylating): nadC (SOM08_17525).
4. Nicotinate D-ribonucleotide <=> Deamino-NAD+. ATP + Nicotinate D-ribonucleotide <=> Diphosphate + Deamino-NAD+ (R03005, EC 2.7.7.18). Catalysed by nicotinate-nucleotide adenylyltransferase: nadD (SOM08_14005).
5. Deamino-NAD+ => NAD+. ATP + Deamino-NAD+ + Ammonia <=> AMP + Diphosphate + NAD+ (R00189, EC 6.3.1.5). Catalysed by NAD+ synthase: nadE (SOM08_05495). Alternatively: ATP + Deamino-NAD+ + L-Glutamine + H2O <=> AMP + Diphosphate + NAD+ + L-Glutamate (R00257, EC 6.3.5.1). Catalysed by NAD+ synthase (glutamine-hydrolysing): SOM08_12400.

Further reactions
2,5-Dihydroxypyridine => N-Formylmaleamic acid. 2,5-Dihydroxypyridine + Oxygen <=> N-Formylmaleamic acid (R09125, EC 1.13.11.9). Catalysed by 2,5-dihydroxypyridine 5,6-dioxygenase: SOM08_00745.
Succinate semialdehyde => Succinate. Succinate semialdehyde + NAD+ + H2O <=> Succinate + NADH + H+ (R00713, EC 1.2.1.16). Catalysed by succinate-semialdehyde dehydrogenase / glutarate-semialdehyde dehydrogenase: SOM08_08985, SOM08_19940, SOM08_20315.
Succinate semialdehyde => Succinate. Succinate semialdehyde + NADP+ + H2O <=> Succinate + NADPH + H+ (R00714, EC 1.2.1.16, 1.2.1.79). Catalysed by succinate-semialdehyde dehydrogenase / glutarate-semialdehyde dehydrogenase: SOM08_08985, SOM08_19940, SOM08_20315.
Nicotinate D-ribonucleotide <=> Nicotinate. Nicotinate D-ribonucleotide + Diphosphate + ADP + Orthophosphate <=> Nicotinate + 5-Phospho-alpha-D-ribose 1-diphosphate + ATP + H2O + H+ (R01724, EC 6.3.4.21). Catalysed by nicotinate phosphoribosyltransferase: pncB (SOM08_00335).
Nicotinate D-ribonucleotide => Nicotinate D-ribonucleoside. Nicotinate D-ribonucleotide + H2O <=> Nicotinate D-ribonucleoside + Orthophosphate (R03346, EC 3.1.3.5). Catalysed by 5'-nucleotidase: SOM08_04120; 5'/3'-nucleotidase: surE (SOM08_10045).
Nicotinamide D-ribonucleotide <=> NAD+. ATP + Nicotinamide D-ribonucleotide <=> Diphosphate + NAD+ (R00137, EC 2.7.7.18). Catalysed by nicotinate-nucleotide adenylyltransferase: nadD.
NAD+ => NADP+. ATP + NAD+ <=> ADP + NADP+ (R00104, EC 2.7.1.23). Catalysed by NAD+ kinase: SOM08_16560.
NAD+ => Nicotinamide. NAD+ + Histone N6-acetyl-L-lysine + H2O <=> Nicotinamide + Histone-L-lysine + O-Acetyl-ADP-ribose + H+ (R10633, EC 2.3.1.286). Catalysed by NAD-dependent protein deacetylase/lipoamidase: SOM08_13505.
NAD+ => Nicotinamide. NAD+ + Protein N6-acetyl-L-lysine + H2O <=> Nicotinamide + Protein lysine + O-Acetyl-ADP-ribose + H+ (R10634, EC 2.3.1.286). Catalysed by NAD-dependent protein deacetylase/lipoamidase: SOM08_13505.
NAD+ <=> NADP+. NADPH + NAD+ + H+ <=> NADP+ + NADH + H+ (R13176, EC 7.1.1.1). Catalysed by proton-translocating NAD(P)+ transhydrogenase subunit alpha: SOM08_21710, SOM08_21720; proton-translocating NAD(P)+ transhydrogenase subunit beta: SOM08_21705.
Nicotinamide D-ribonucleotide => Nicotinate D-ribonucleotide. Nicotinamide D-ribonucleotide + H2O <=> Nicotinate D-ribonucleotide + Ammonia (R02322, EC 3.5.1.42). Catalysed by nicotinamide-nucleotide amidase: SOM08_01680.
Nicotinamide D-ribonucleotide => Nicotinamide-beta-riboside. Nicotinamide D-ribonucleotide + H2O <=> Nicotinamide-beta-riboside + Orthophosphate (R02323, EC 3.1.3.5). Catalysed by 5'-nucleotidase: SOM08_04120; 5'/3'-nucleotidase: surE.

Name of this pathway: Nicotinate and nicotinamide metabolism - Hydrogenophaga sp. SNF1
KEGG pathway hydr00760
Class: Metabolism > Metabolism of cofactors and vitamins

Modules complete in this genome
NAD biosynthesis, aspartate => quinolinate => NAD (M00115)
